One subsystem of Gut microbiome atlas model msp_0786, a genome-scale metabolic model of unclassified Muribaculaceae (metagenomic species pangenome msp_0786): 4 reactions.
The model file names no subsystems; reactions are grouped by the subsystem or pathway that their identifiers have in BiGG, VMH, KEGG or MetaCyc, so a group may be only a fragment of its pathway.

1. 3'-Phospho-5'-adenylyl sulfate 3'(2')-phosphohydrolase, EC 3.1.3.7
   H2O + 3-phosphoadenylylsulfate → Phosphate + H+ + APS  (cytosol)

2. Sulfur:oxygen oxidoreductase, EC 1.13.11.18
   H2O + O2 + S → H+ + Sulfite  (cytosol)

3. hydrogen-sulfide:NADP+ oxidoreductase, EC 1.8.1.2, 1.8.2.2
   3 NADPH + 4 H+ + Sulfite → 3 H2O + 3 NADP + H2S  (cytosol)

4. adenosine 3',5'-bisphosphate,sulfite:oxidized-thioredoxin oxidoreductase, EC 1.8.4.8
   3-phosphoadenylylsulfate + trdrd → Adenosine 3-5-bisphosphate + Sulfite + trdox  (cytosol)

Subsystem: Sulfur metabolism